One subsystem of Path2Models BMID000000142730, a genome-scale metabolic model of Synergistetes bacterium SGP1: 5 reactions and 5 genes.
The model assigns no subsystems; reactions are grouped by the KEGG pathway of their KEGG reaction, so a group may be only a fragment of its pathway. Arrows are two-way because the pipeline did not curate directions.

- succinyl-CoA(5-) ⇌ (R)-methylmalonyl-CoA(5-) in the intracellular. (R)-Methylmalonyl-CoA CoA-carbonylmutase (EC 5.4.99.2), encoded by SY1_20260. KEGG R00833.
- (R)-methylmalonyl-CoA(5-) ⇌ (S)-methylmalonyl-CoA(5-) in the intracellular. Methylmalonyl-CoA epimerase (EC 5.1.99.1), encoded by SY1_13600. KEGG R02765.
- H(+) + NADH(2-) + propionyl-CoA(4-) ⇌ CoA + NAD(+) + propanal in the intracellular. propanal:NAD+ oxidoreductase (CoA-acylating) (EC 1.2.1.10, 1.2.1.27), encoded by SY1_15720. KEGG R09097.
- H(+) + NADH(2-) + 2-oxobutanoate ⇌ 2-hydroxybutyrate + NAD(+) in the intracellular. 2-Hydroxybutyrate:NAD+ oxidoreductase (EC 1.1.1.27), encoded by SY1_18390. KEGG R01000.
- ATP + propionate ⇌ propanoyl phosphate + ADP in the intracellular. ATP:propanoate phosphotransferase (EC 2.7.2.1, 2.7.2.15), encoded by SY1_13130. KEGG R01353.

Genes: SY1_20260, SY1_13600, SY1_15720, SY1_13130, SY1_18390

Subsystem: Propanoate metabolism